(S)-3-hydroxy-3-methylglutaryl-CoA degradation in Pseudomonas jinjuensis

Class: Metabolic intermediate metabolism. Proteins placed by automatic annotation (unreviewed entries).

Sub-pathway: acetoacetate from (S)-3-hydroxy-3-methylglutaryl-CoA
Step 1 of 1: hydroxymethylglutaryl-CoA lyase (EC 4.1.3.4). Genes: SAMN05216193_101307 (A0A1G9Z0W9)
  (3S)-3-hydroxy-3-methylglutaryl-CoA = acetoacetate + acetyl-CoA [RHEA:24404]
